Organism: Marisediminitalea aggregata. Proteins placed by automatic annotation (unreviewed entries).

Sub-pathway: D-glycero-alpha-D-manno-heptose 7-phosphate and D-glycero-beta-D-manno-heptose 7-phosphate from sedoheptulose 7-phosphate
Step 1 of 1: D-sedoheptulose-7-phosphate isomerase (EC 5.3.1.28). Genes: gmhA (SAMN05216361_2783, A0A1M5LTJ8)
  2 D-sedoheptulose 7-phosphate = D-glycero-alpha-D-manno-heptose 7-phosphate + D-glycero-beta-D-manno-heptose 7-phosphate [RHEA:27489]

Pathway: D-glycero-D-manno-heptose 7-phosphate biosynthesis (carbohydrate biosynthesis) in Marisediminitalea aggregata.
